EMBL GEMs Mycobacterium intracellulare ATCC 13950: Transport
Organism: Mycobacterium intracellulare ATCC 13950
65 reactions and 48 genes.
The model file names no subsystems; reactions are grouped by the subsystem or pathway that their identifiers have in BiGG, VMH, KEGG or MetaCyc, so a group may be only a fragment of its pathway.

1. 2 Phosphoglycolate transport inout via proton symport
   H+ [extracellular space] + 2-Phosphoglycolate [extracellular space] ⇌ 2-Phosphoglycolate [cytosol] + H+ [cytosol]

2. ACYSBMNt
   Acetyl-cystine-bimane [cytosol] ⇌ Acetyl-cystine-bimane [extracellular space]

3. L asparagine reversible transport via proton symport
   L-Asparagine [extracellular space] + H+ [extracellular space] ⇌ L-Asparagine [cytosol] + H+ [cytosol]
   Genes: OCU_RS36525 [WP_014380024_1]

4. Beta Alanine transport in via proton symport
   Beta-Alanine [extracellular space] + H+ [extracellular space] → Beta-Alanine [cytosol] + H+ [cytosol]
   Genes: OCU_RS46825 [WP_014381208_1]

5. BMNt
   Bimane [cytosol] ⇌ Bimane [extracellular space]

6. Butanesulfonate transport via ABC system
   ATP [cytosol] + H2O [cytosol] + Butanesulfonate [extracellular space] → ADP [cytosol] + H+ [cytosol] + Phosphate [cytosol] + Butanesulfonate [cytosol]

7. Calcium transport inout via proton antiporter
   Calcium [cytosol] + H+ [extracellular space] ⇌ H+ [cytosol] + Calcium [extracellular space]
   Genes: OCU_RS39615 [WP_009954937_1]

8. Cadmium transport out via ABC system, EC 3.6.3.46
   ATP [cytosol] + Cadmium [cytosol] + H2O [cytosol] → ADP [cytosol] + H+ [cytosol] + Phosphate [cytosol] + Cadmium [extracellular space]
   Genes: ctpC [WP_014379987_1] or OCU_RS36365 [WP_085981105_1]

9. Cadminum transport out via antiport
   Cadmium [cytosol] + H+ [extracellular space] + Potassium [extracellular space] → H+ [cytosol] + Potassium [cytosol] + Cadmium [extracellular space]
   Genes: OCU_RS36355 [WP_014379993_1]

10. Oligo-cellulose (6) transport via ABC system
   ATP [cytosol] + H2O [cytosol] + Cellulose (n=6 repeating units) [extracellular space] → ADP [cytosol] + H+ [cytosol] + Phosphate [cytosol] + Cellulose (n=6 repeating units) [cytosol]

11. Choline transport via ABC system
   ATP [cytosol] + H2O [cytosol] + Choline [extracellular space] → ADP [cytosol] + Choline [cytosol] + H+ [cytosol] + Phosphate [cytosol]
   Genes: OCU_RS26395 [WP_008263134_1] and OCU_RS26400 [WP_009956728_1] and OCU_RS26390 [WP_014378880_1] and OCU_RS26385 [WP_014383657_1]

12. Choline sulfate transport in via ABC system
   ATP [cytosol] + H2O [cytosol] + Choline sulfate [extracellular space] → ADP [cytosol] + H+ [cytosol] + Phosphate [cytosol] + Choline sulfate [cytosol]

13. Chloride transport via proton antiport (2:1) (periplasm)
   H+ [cytosol] + 2 Chloride [extracellular space] ⇌ 2 Chloride [cytosol] + H+ [extracellular space]

14. Cobalt (Co+2) transport via diffusion (extracellular to cytoplasm)
   Co2+ [cytosol] ⇌ Co2+ [extracellular space]
   Genes: corA [WP_008254660_1] or OCU_RS45035 [WP_014381002_1]

15. L-carnitine transport via ABC system
   ATP [cytosol] + H2O [cytosol] + L-Carnitine [extracellular space] → ADP [cytosol] + L-Carnitine [cytosol] + H+ [cytosol] + Phosphate [cytosol]
   Genes: OCU_RS26395 [WP_008263134_1] and OCU_RS26400 [WP_009956728_1] and OCU_RS26390 [WP_014378880_1] and OCU_RS26385 [WP_014383657_1]

16. Cys Gly transport in via symport
   Cys-Gly [extracellular space] + H+ [extracellular space] → Cys-Gly [cytosol] + H+ [cytosol]

17. Ethanesulfonate transport via ABC system
   ATP [cytosol] + H2O [cytosol] + Ethanesulfonate [extracellular space] → ADP [cytosol] + H+ [cytosol] + Phosphate [cytosol] + Ethanesulfonate [cytosol]

18. Iron (II) transport via ABC system
   ATP [cytosol] + H2O [cytosol] + Fe2+ [extracellular space] → ADP [cytosol] + Fe2+ [cytosol] + H+ [cytosol] + Phosphate [cytosol]
   Genes: obgE [WP_009953573_1] or (OCU_RS33050 [WP_009952859_1] and OCU_RS33045 [WP_014379607_1])

19. Iron (III) transport via ABC system, EC 3.6.3.30
   ATP [cytosol] + H2O [cytosol] + Fe3+ [extracellular space] → ADP [cytosol] + Fe3+ [cytosol] + H+ [cytosol] + Phosphate [cytosol]
   Genes: OCU_RS33050 [WP_009952859_1] and OCU_RS33045 [WP_014379607_1]

20. Ferric iron uptake, plasma membrane
   Fe3+ [extracellular space] → Fe3+ [cytosol]
   Genes: efeU [WP_014380074_1] and efeO [WP_014380075_1] and efeB [WP_014380076_1]

21. Folate transport via proton simport
   H+ [extracellular space] + Folate [extracellular space] ⇌ H+ [cytosol] + Folate [cytosol]

22. Formate transport in via proton symport
   Formate [extracellular space] + H+ [extracellular space] → Formate [cytosol] + H+ [cytosol]
   Genes: OCU_RS37080 [WP_014380080_1]

23. D galactose transport in via proton symport
   D-Galactose [extracellular space] + H+ [extracellular space] → D-Galactose [cytosol] + H+ [cytosol]
   Genes: OCU_RS45215 [WP_014381025_1]

24. D-galacturonate transport via proton symport, reversible
   D-Galacturonate [extracellular space] + H+ [extracellular space] ⇌ D-Galacturonate [cytosol] + H+ [cytosol]
   Genes: WP_080552488.1

25. D-glucose transport via ABC system, EC 3.6.3.17
   ATP [cytosol] + H2O [cytosol] + D-Glucose [extracellular space] → ADP [cytosol] + D-Glucose [cytosol] + H+ [cytosol] + Phosphate [cytosol]
   Genes: OCU_RS31280 [WP_009957422_1] and OCU_RS31270 [WP_014379469_1] and OCU_RS31275 [WP_014379470_1]

26. D-glucuronate transport via proton symport, reversible
   D-Glucuronate [extracellular space] + H+ [extracellular space] ⇌ D-Glucuronate [cytosol] + H+ [cytosol]
   Genes: WP_080552488.1

27. Glucan transport via ATP transporter
   ATP [cytosol] + H2O [cytosol] + Beta-1,3/1,4-glucan (Barley, n=6, Glc beta1->3,4 Glc) [extracellular space] → ADP [cytosol] + H+ [cytosol] + Phosphate [cytosol] + Beta-1,3/1,4-glucan (Barley, n=6, Glc beta1->3,4 Glc) [cytosol]

28. Glucan transport via ATP transporter
   ATP [cytosol] + H2O [cytosol] + Beta-1,3/1,4-glucan (Barley, n=4, Glc beta1->3,4 Glc) [extracellular space] → ADP [cytosol] + H+ [cytosol] + Phosphate [cytosol] + Beta-1,3/1,4-glucan (Barley, n=4, Glc beta1->3,4 Glc) [cytosol]

29. Glycine betaine transport via ABC system
   ATP [cytosol] + H2O [cytosol] + Glycine betaine [extracellular space] → ADP [cytosol] + Glycine betaine [cytosol] + H+ [cytosol] + Phosphate [cytosol]
   Genes: OCU_RS26395 [WP_008263134_1] and OCU_RS26400 [WP_009956728_1] and OCU_RS26390 [WP_014378880_1] and OCU_RS26385 [WP_014383657_1]

30. Glycine betaine transport via proton symport, reversible
   Glycine betaine [extracellular space] + H+ [extracellular space] ⇌ Glycine betaine [cytosol] + H+ [cytosol]

31. Hexanesulfonate transport via ABC system
   ATP [cytosol] + H2O [cytosol] + Hexanesulfonate [extracellular space] → ADP [cytosol] + H+ [cytosol] + Phosphate [cytosol] + Hexanesulfonate [cytosol]

32. Inositol transport in via proton symport
   H+ [extracellular space] + Myo-Inositol [extracellular space] ⇌ H+ [cytosol] + Myo-Inositol [cytosol]
   Genes: OCU_RS47775 [WP_009954022_1]

33. Isethionate transport via ABC system
   ATP [cytosol] + H2O [cytosol] + Isethionate [extracellular space] → ADP [cytosol] + H+ [cytosol] + Phosphate [cytosol] + Isethionate [cytosol]

34. Potassium ABC transporter, EC 3.6.3.12
   ATP [cytosol] + H2O [cytosol] + Potassium [extracellular space] → ADP [cytosol] + H+ [cytosol] + Potassium [cytosol] + Phosphate [cytosol]
   Genes: OCU_RS30205 [WP_014379344_1] and kdpB [WP_014379345_1] and kdpA [WP_014379346_1]

35. Lactose transport via ABC system (import)
   ATP [cytosol] + H2O [cytosol] + Lactose [extracellular space] → ADP [cytosol] + H+ [cytosol] + Lactose [cytosol] + Phosphate [cytosol]
   Genes: OCU_RS35040 [WP_008255663_1] and OCU_RS35030 [WP_014379822_1] and OCU_RS35035 [WP_014379823_1]

36. L LACt3
   L-Lactate [cytosol] + H+ [extracellular space] → H+ [cytosol] + L-Lactate [extracellular space]
   Genes: OCU_RS48745 [WP_008261916_1]

37. Laminoribiose transport via ABC-transporter
   ATP [cytosol] + H2O [cytosol] + Laminaribiose [extracellular space] → ADP [cytosol] + H+ [cytosol] + Phosphate [cytosol] + Laminaribiose [cytosol]

38. Maltose transport via ABC system, EC 3.6.3.19
   ATP [cytosol] + H2O [cytosol] + Maltose [extracellular space] → ADP [cytosol] + H+ [cytosol] + Maltose [cytosol] + Phosphate [cytosol]
   Genes: OCU_RS31280 [WP_009957422_1] and OCU_RS31270 [WP_014379469_1] and OCU_RS31275 [WP_014379470_1]

39. MALTHPabc
   ATP [cytosol] + H2O [cytosol] + Maltoheptaose [extracellular space] → ADP [cytosol] + H+ [cytosol] + Maltoheptaose [cytosol] + Phosphate [cytosol]
   Genes: OCU_RS31280 [WP_009957422_1] and OCU_RS31270 [WP_014379469_1] and OCU_RS31275 [WP_014379470_1]

40. Magnesium transport in/out via permease (no H+)
   Magnesium [extracellular space] → Magnesium [cytosol]
   Genes: OCU_RS31250 [WP_008254643_1] or corA [WP_008254660_1] or OCU_RS36315 [WP_014379985_1] or OCU_RS45035 [WP_014381002_1]

41. Manganese transport in via proton symport
   H+ [extracellular space] + Mn2+ [extracellular space] → H+ [cytosol] + Mn2+ [cytosol]
   Genes: OCU_RS29535 [WP_009953039_1] or WP_038536061.1

42. Molybdate transport via ABC system, EC 3.6.3.29
   ATP [cytosol] + H2O [cytosol] + Molybdate [extracellular space] → ADP [cytosol] + H+ [cytosol] + Molybdate [cytosol] + Phosphate [cytosol]

43. Nickel transport via ABC system, EC 3.6.3.24
   ATP [cytosol] + H2O [cytosol] + Nickel [extracellular space] → ADP [cytosol] + H+ [cytosol] + Nickel [cytosol] + Phosphate [cytosol]
   Genes: nicT [WP_014380667_1]

44. Nitrite transport in via proton symport, reversible
   H+ [extracellular space] + Nitrite [extracellular space] ⇌ H+ [cytosol] + Nitrite [cytosol]
   Genes: OCU_RS37080 [WP_014380080_1]

45. O-antigen unit (O5) translocase
   H+ [periplasm] + Undecaprenyl diphosphate galactose-rhamnose-mannose-abequose-acetyl [cytosol] → H+ [cytosol] + Undecaprenyl diphosphate galactose-rhamnose-mannose-abequose-acetyl [periplasm]

46. O-antigen unit (O5) translocase
   Undecaprenyl diphosphate galactose-rhamnose-mannose-abequose-acetyl [periplasm] → Undecaprenyl diphosphate galactose-rhamnose-mannose-abequose-acetyl [extracellular space]

47. Pdima translocase
   Phthiocerol dimycocerosate A (Mtb) [cytosol] → Phthiocerol dimycocerosate A (Mtb) [extracellular space]
   Genes: OCU_RS40540 [WP_008258177_1]

48. Phosphate transport via ABC system, EC 3.6.3.27
   ATP [cytosol] + H2O [cytosol] + Phosphate [extracellular space] → ADP [cytosol] + H+ [cytosol] + 2 Phosphate [cytosol]
   Genes: pstA [WP_008259864_1] or pstB [WP_008263919_1] or OCU_RS44845 [WP_009953225_1]

49. L-proline transport via ABC system
   ATP [cytosol] + H2O [cytosol] + L-Proline [extracellular space] → ADP [cytosol] + H+ [cytosol] + Phosphate [cytosol] + L-Proline [cytosol]
   Genes: OCU_RS26395 [WP_008263134_1] and OCU_RS26400 [WP_009956728_1] and OCU_RS26390 [WP_014378880_1] and OCU_RS26385 [WP_014383657_1]

50. D-ribose transport via ABC system, EC 3.6.3.17
   ATP [cytosol] + H2O [cytosol] + D-Ribose [extracellular space] → ADP [cytosol] + H+ [cytosol] + Phosphate [cytosol] + D-Ribose [cytosol]
   Genes: OCU_RS31280 [WP_009957422_1] and OCU_RS31270 [WP_014379469_1] and OCU_RS31275 [WP_014379470_1]

51. SKMt2
   H+ [extracellular space] + Shikimate [extracellular space] ⇌ H+ [cytosol] + Shikimate [cytosol]
   Genes: OCU_RS31120 [WP_009957210_1]

52. Sulfur diffusion
   Sulfur [extracellular space] ⇌ Sulfur [cytosol]
   Genes: none (spontaneous)

53. Sulfoacetate transport via ABC system
   ATP [cytosol] + H2O [cytosol] + Sulfoacetate [extracellular space] → ADP [cytosol] + H+ [cytosol] + Phosphate [cytosol] + Sulfoacetate [cytosol]

54. Sulfate transport via ABC system, EC 3.6.3.25
   ATP [cytosol] + H2O [cytosol] + Sulfate [extracellular space] → ADP [cytosol] + H+ [cytosol] + Phosphate [cytosol] + Sulfate [cytosol]
   Genes: cysW [WP_008255299_1] and OCU_RS34120 [WP_009952315_1] and OCU_RS34105 [WP_026071545_1] and WP_085976486.1

55. Thymidine transport in via proton symport
   H+ [extracellular space] + Thymidine [extracellular space] → H+ [cytosol] + Thymidine [cytosol]

56. Trehalose  transport via ABC system
   ATP [cytosol] + H2O [cytosol] + Trehalose [extracellular space] → ADP [cytosol] + H+ [cytosol] + Phosphate [cytosol] + Trehalose [cytosol]
   Genes: OCU_RS31280 [WP_009957422_1] and OCU_RS31270 [WP_014379469_1] and OCU_RS31275 [WP_014379470_1]

57. Thiosulfate transport via ABC system, EC 3.6.3.25
   ATP [cytosol] + H2O [cytosol] + Thiosulfate [extracellular space] → ADP [cytosol] + H+ [cytosol] + Phosphate [cytosol] + Thiosulfate [cytosol]
   Genes: cysW [WP_008255299_1] and OCU_RS34120 [WP_009952315_1] and OCU_RS34105 [WP_026071545_1] and WP_085976486.1

58. Xylotriose ABC transport
   ATP [cytosol] + H2O [cytosol] + Xylotriose [extracellular space] → ADP [cytosol] + H+ [cytosol] + Phosphate [cytosol] + Xylotriose [cytosol]

59. D-xylose transport via ABC system
   ATP [cytosol] + H2O [cytosol] + D-Xylose [extracellular space] → ADP [cytosol] + H+ [cytosol] + Phosphate [cytosol] + D-Xylose [cytosol]
   Genes: OCU_RS31280 [WP_009957422_1] and OCU_RS31270 [WP_014379469_1] and OCU_RS31275 [WP_014379470_1]

60. Xylobiose ABC transport
   ATP [cytosol] + H2O [cytosol] + Xylobiose [extracellular space] → ADP [cytosol] + H+ [cytosol] + Phosphate [cytosol] + Xylobiose [cytosol]

61. D-xylose transport in via proton symport
   H+ [extracellular space] + D-Xylose [extracellular space] → H+ [cytosol] + D-Xylose [cytosol]
   Genes: OCU_RS47775 [WP_009954022_1]

62. Citrate transport in via Zn complex
   Citrate [extracellular space] + H+ [extracellular space] + Zinc [extracellular space] → Citrate [cytosol] + H+ [cytosol] + Zinc [cytosol]

63. Zinc transport out via antiport
   Zinc [cytosol] + H+ [extracellular space] + Potassium [extracellular space] → H+ [cytosol] + Potassium [cytosol] + Zinc [extracellular space]
   Genes: OCU_RS36355 [WP_014379993_1]

64. Copper transport via ABC system, EC 3.6.3.4
   ATP [cytosol] + H2O [cytosol] + Cu2+ [extracellular space] → ADP [cytosol] + Cu2+ [cytosol] + H+ [cytosol] + Phosphate [cytosol]
   Genes: OCU_RS49620 [WP_014381528_1]

65. Copper export via ATPase, EC 3.6.3.4
   ATP [cytosol] + Cu2+ [cytosol] + H2O [cytosol] → ADP [cytosol] + H+ [cytosol] + Phosphate [cytosol] + Cu2+ [extracellular space]
   Genes: OCU_RS49620 [WP_014381528_1] or OCU_RS36300 [WP_085981087_1]

Genes: OCU_RS36525, OCU_RS46825, OCU_RS39615, ctpC, OCU_RS36365, OCU_RS36355, OCU_RS26395, OCU_RS26400, OCU_RS26390, OCU_RS26385, corA, OCU_RS45035, OCU_RS49620, OCU_RS36300, obgE, OCU_RS33050, OCU_RS33045, efeU, efeO, efeB, OCU_RS37080, OCU_RS45215, WP_080552488.1, OCU_RS31280, OCU_RS31270, OCU_RS31275, OCU_RS47775, OCU_RS30205, kdpB, kdpA, OCU_RS35040, OCU_RS35030, OCU_RS35035, OCU_RS48745, OCU_RS31250, OCU_RS36315, OCU_RS29535, WP_038536061.1, nicT, OCU_RS40540, pstA, pstB, OCU_RS44845, OCU_RS31120, cysW, OCU_RS34120, OCU_RS34105, WP_085976486.1